AGORA2 Collinsella aerofaciens ERR1203940: Fatty acid synthesis
Organism: Collinsella aerofaciens ERR1203940
92 reactions and 6 genes.

1. 10-methyl-undecanoyl-ACPmalonyl-[acyl-carrier-protein] C-acyltransferase (decarboxylating) (3OAS10M11), EC 2.3.1.41
   10-methyl-undecanoyl-ACP + H+ + Malonyl-[acyl-carrier protein] → 12-methyl-3-oxo-tridecanoyl-ACP + acyl carrier protein + CO2  (cytosol)
   Genes: ERR1203940.contigs.RAST.CDS.1458 and ERR1203940.contigs.RAST.CDS.1463
   MetaNetX MNXR47572

2. 12-methyl-3-oxo-tridecanoyl-ACPNADP+ oxidoreductase (3OAR12M13), EC 1.1.1.100
   12-methyl-3-oxo-tridecanoyl-ACP + H+ + NADPH ⇌ 12-methyl-3-hydroxy-tridecanoyl-ACP + NADP+  (cytosol)
   Genes: ERR1203940.contigs.RAST.CDS.1459 or ERR1203940.contigs.RAST.CDS.168 or ERR1203940.contigs.RAST.CDS.1358 or ERR1203940.contigs.RAST.CDS.1061
   MetaNetX MNXR27700

3. 12-methyl-tridecanoyl-ACPmalonyl-[acyl-carrier-protein] C-acyltransferase (decarboxylating) (3OAS12M13), EC 2.3.1.41
   12-methyl-tridecanoyl-ACP + H+ + Malonyl-[acyl-carrier protein] → 14-methyl-3-oxo-pentadecanoyl-ACP + acyl carrier protein + CO2  (cytosol)
   Genes: ERR1203940.contigs.RAST.CDS.1458 and ERR1203940.contigs.RAST.CDS.1463
   MetaNetX MNXR47573

4. 14-methyl-3-oxo-pentadecanoyl-ACPNADP+ oxidoreductase (3OAR14M15), EC 1.1.1.100
   14-methyl-3-oxo-pentadecanoyl-ACP + H+ + NADPH ⇌ 14-methyl-3-hydroxy-pentadecanoyl-ACP + NADP+  (cytosol)
   Genes: ERR1203940.contigs.RAST.CDS.1358 or ERR1203940.contigs.RAST.CDS.1061 or ERR1203940.contigs.RAST.CDS.168 or ERR1203940.contigs.RAST.CDS.1459
   MetaNetX MNXR27704

5. 2-methylpropionyl-ACPmalonyl-[acyl-carrier-protein] C-acyltransferase (decarboxylating) (3OAS2M3), EC 2.3.1.41
   2-methylpropionyl-ACP,isobutyryl-ACP + H+ + Malonyl-[acyl-carrier protein] → 4-methyl-3-oxo-pentanoyl-ACP + acyl carrier protein + CO2  (cytosol)
   Genes: ERR1203940.contigs.RAST.CDS.1458 and ERR1203940.contigs.RAST.CDS.1463
   MetaNetX MNXR47568

6. 4-methyl-3-oxo-pentanoyl-ACPNADP+ oxidoreductase (3OAR4M5), EC 1.1.1.100
   4-methyl-3-oxo-pentanoyl-ACP + H+ + NADPH ⇌ 4-methyl-3-hydroxy-pentanoyl-ACP + NADP+  (cytosol)
   Genes: ERR1203940.contigs.RAST.CDS.1358 or ERR1203940.contigs.RAST.CDS.1061 or ERR1203940.contigs.RAST.CDS.1459 or ERR1203940.contigs.RAST.CDS.168
   MetaNetX MNXR27684

7. 3-methylbutanoyl-ACPmalonyl-[acyl-carrier-protein] C-acyltransferase (decarboxylating) (3OAS3M4), EC 2.3.1.41
   3-methylbutanoyl-ACP,isovaleryl-ACP + H+ + Malonyl-[acyl-carrier protein] → 5-methyl-3-oxo-hexanoyl-ACP + acyl carrier protein + CO2  (cytosol)
   Genes: ERR1203940.contigs.RAST.CDS.1463 and ERR1203940.contigs.RAST.CDS.1458
   MetaNetX MNXR47561

8. 5-methyl-3-oxo-hexanoyl-ACPNADP+ oxidoreductase (3OAR5M6), EC 1.1.1.100
   5-methyl-3-oxo-hexanoyl-ACP + H+ + NADPH ⇌ 5-methyl-3-hydroxy-hexanoyl-ACP + NADP+  (cytosol)
   Genes: ERR1203940.contigs.RAST.CDS.1459 or ERR1203940.contigs.RAST.CDS.168 or ERR1203940.contigs.RAST.CDS.1358 or ERR1203940.contigs.RAST.CDS.1061
   MetaNetX MNXR27659

9. 5-methyl-3-hydroxy-hexanoyl-ACP hydro-lyase (3HAD5M6), EC 4.2.1.59
   5-methyl-3-hydroxy-hexanoyl-ACP → 5-methyl-trans-hex-2-enoyl-ACP + H2O  (cytosol)
   MetaNetX MNXR27660

10. 5-methyl-trans-hex-2-enoyl-ACPNAD+ oxidoreductase (A-specific) (EAR5M6x), EC 1.3.1.9
   5-methyl-trans-hex-2-enoyl-ACP + H+ + NADH → 5-methyl-hexanoyl-ACP + NAD+  (cytosol)
   MetaNetX MNXR27713

11. 5-methyl-hexanoyl-ACPmalonyl-[acyl-carrier-protein] C-acyltransferase (decarboxylating) (3OAS5M6), EC 2.3.1.41
   5-methyl-hexanoyl-ACP + H+ + Malonyl-[acyl-carrier protein] → 7-methyl-3-oxo-octanoyl-ACP + acyl carrier protein + CO2  (cytosol)
   Genes: ERR1203940.contigs.RAST.CDS.1463 and ERR1203940.contigs.RAST.CDS.1458
   MetaNetX MNXR47562

12. 7-methyl-3-oxo-octanoyl-ACPNADP+ oxidoreductase (3OAR7M8), EC 1.1.1.100
   7-methyl-3-oxo-octanoyl-ACP + H+ + NADPH ⇌ 7-methyl-3-hydroxy-octanoyl-ACP + NADP+  (cytosol)
   Genes: ERR1203940.contigs.RAST.CDS.1061 or ERR1203940.contigs.RAST.CDS.1358 or ERR1203940.contigs.RAST.CDS.1459 or ERR1203940.contigs.RAST.CDS.168
   MetaNetX MNXR27663

13. 7-methyl-3-hydroxy-octanoyl-ACP hydro-lyase (3HAD7M8), EC 4.2.1.59
   7-methyl-3-hydroxy-octanoyl-ACP → 7-methyl-trans-oct-2-enoyl-ACP + H2O  (cytosol)
   MetaNetX MNXR27664

14. 7-methyl-trans-oct-2-enoyl-ACPNAD+ oxidoreductase (A-specific) (EAR7M8x), EC 1.3.1.9
   7-methyl-trans-oct-2-enoyl-ACP + H+ + NADH → 7-methyl-octanoyl-ACP + NAD+  (cytosol)
   MetaNetX MNXR27714

15. 7-methyl-octanoyl-ACPmalonyl-[acyl-carrier-protein] C-acyltransferase (decarboxylating) (3OAS7M8), EC 2.3.1.41
   7-methyl-octanoyl-ACP + H+ + Malonyl-[acyl-carrier protein] → 9-methyl-3-oxo-decanoyl-ACP + acyl carrier protein + CO2  (cytosol)
   Genes: ERR1203940.contigs.RAST.CDS.1458 and ERR1203940.contigs.RAST.CDS.1463
   MetaNetX MNXR47563

16. 9-methyl-3-oxo-decanoyl-ACPNADP+ oxidoreductase (3OAR9M10), EC 1.1.1.100
   9-methyl-3-oxo-decanoyl-ACP + H+ + NADPH ⇌ 9-methyl-3-hydroxy-decanoyl-ACP + NADP+  (cytosol)
   Genes: ERR1203940.contigs.RAST.CDS.168 or ERR1203940.contigs.RAST.CDS.1459 or ERR1203940.contigs.RAST.CDS.1358 or ERR1203940.contigs.RAST.CDS.1061
   MetaNetX MNXR27667

17. 9-methyl-3-hydroxy-decanoyl-ACP hydro-lyase (3HAD9M10), EC 4.2.1.59
   9-methyl-3-hydroxy-decanoyl-ACP → 9-methyl-trans-dec-2-enoyl-ACP + H2O  (cytosol)
   MetaNetX MNXR27668

18. 9-methyl-trans-dec-2-enoyl-ACPNAD+ oxidoreductase (A-specific) (EAR9M10x), EC 1.3.1.9
   9-methyl-trans-dec-2-enoyl-ACP + H+ + NADH → 9-methyl-decanoyl-ACP + NAD+  (cytosol)
   MetaNetX MNXR27715

19. 9-methyl-decanoyl-ACPmalonyl-[acyl-carrier-protein] C-acyltransferase (decarboxylating) (3OAS9M10), EC 2.3.1.41
   9-methyl-decanoyl-ACP + H+ + Malonyl-[acyl-carrier protein] → 11-methyl-3-oxo-dodecanoyl-ACP + acyl carrier protein + CO2  (cytosol)
   Genes: ERR1203940.contigs.RAST.CDS.1458 and ERR1203940.contigs.RAST.CDS.1463
   MetaNetX MNXR47564

20. 11-methyl-3-oxo-dodecanoyl-ACPNADP+ oxidoreductase (3OAR11M12), EC 1.1.1.100
   11-methyl-3-oxo-dodecanoyl-ACP + H+ + NADPH ⇌ 11-methyl-3-hydroxy-dodecanoyl-ACP + NADP+  (cytosol)
   Genes: ERR1203940.contigs.RAST.CDS.168 or ERR1203940.contigs.RAST.CDS.1459 or ERR1203940.contigs.RAST.CDS.1358 or ERR1203940.contigs.RAST.CDS.1061
   MetaNetX MNXR27671

21. 11-methyl-3-hydroxy-dodecanoyl-ACP hydro-lyase (3HAD11M12), EC 4.2.1.59
   11-methyl-3-hydroxy-dodecanoyl-ACP → 11-methyl-trans-dodec-2-enoyl-ACP + H2O  (cytosol)
   MetaNetX MNXR27672

22. 11-methyl-trans-dodec-2-enoyl-ACPNAD+ oxidoreductase (A-specific) (EAR11M12x), EC 1.3.1.9
   11-methyl-trans-dodec-2-enoyl-ACP + H+ + NADH → 11-methyl-dodecanoyl-ACP + NAD+  (cytosol)
   MetaNetX MNXR27716

23. 11-methyl-dodecanoyl-ACPmalonyl-[acyl-carrier-protein] C-acyltransferase (decarboxylating) (3OAS11M12), EC 2.3.1.41
   11-methyl-dodecanoyl-ACP + H+ + Malonyl-[acyl-carrier protein] → 13-methyl-3-oxo-tetra-decanoyl-ACP + acyl carrier protein + CO2  (cytosol)
   Genes: ERR1203940.contigs.RAST.CDS.1463 and ERR1203940.contigs.RAST.CDS.1458
   MetaNetX MNXR47565

24. 13-methyl-3-oxo-tetra-decanoyl-ACPNADP+ oxidoreductase (3OAR13M14), EC 1.1.1.100
   13-methyl-3-oxo-tetra-decanoyl-ACP + H+ + NADPH ⇌ 13-methyl-3-hydroxy-tetra-decanoyl-ACP + NADP+  (cytosol)
   Genes: ERR1203940.contigs.RAST.CDS.1358 or ERR1203940.contigs.RAST.CDS.1061 or ERR1203940.contigs.RAST.CDS.1459 or ERR1203940.contigs.RAST.CDS.168
   MetaNetX MNXR27675

25. 13-methyl-3-hydroxy-tetra-decanoyl-ACP hydro-lyase (3HAD13M14), EC 4.2.1.59
   13-methyl-3-hydroxy-tetra-decanoyl-ACP → 13-methyl-trans-tetra-dec-2-enoyl-ACP + H2O  (cytosol)
   MetaNetX MNXR27676

26. 13-methyl-trans-tetra-dec-2-enoyl-ACPNAD+ oxidoreductase (A-specific) (EAR13M14x), EC 1.3.1.9
   13-methyl-trans-tetra-dec-2-enoyl-ACP + H+ + NADH → 13-methyl-tetra-decanoyl-ACP + NAD+  (cytosol)
   MetaNetX MNXR27717

27. 13-methyl-tetra-decanoyl-ACPmalonyl-[acyl-carrier-protein] C-acyltransferase (decarboxylating) (3OAS13M14), EC 2.3.1.41
   13-methyl-tetra-decanoyl-ACP + H+ + Malonyl-[acyl-carrier protein] → 15-methyl-3-oxo-hexa-decanoyl-ACP + acyl carrier protein + CO2  (cytosol)
   Genes: ERR1203940.contigs.RAST.CDS.1458 and ERR1203940.contigs.RAST.CDS.1463
   MetaNetX MNXR47566

28. 15-methyl-3-oxo-hexa-decanoyl-ACPNADP+ oxidoreductase (3OAR15M16), EC 1.1.1.100
   15-methyl-3-oxo-hexa-decanoyl-ACP + H+ + NADPH ⇌ 15-methyl-3-hydroxy-hexa-decanoyl-ACP + NADP+  (cytosol)
   Genes: ERR1203940.contigs.RAST.CDS.1459 or ERR1203940.contigs.RAST.CDS.168 or ERR1203940.contigs.RAST.CDS.1061 or ERR1203940.contigs.RAST.CDS.1358
   MetaNetX MNXR27679

29. 15-methyl-3-hydroxy-hexa-decanoyl-ACP hydro-lyase (3HAD15M16), EC 4.2.1.59
   15-methyl-3-hydroxy-hexa-decanoyl-ACP → 15-methyl-trans-hexa-dec-2-enoyl-ACP + H2O  (cytosol)
   MetaNetX MNXR27680

30. 15-methyl-trans-hexa-dec-2-enoyl-ACPNAD+ oxidoreductase (A-specific) (EAR15M16x), EC 1.3.1.9
   15-methyl-trans-hexa-dec-2-enoyl-ACP + H+ + NADH → 15-methyl-hexa-decanoyl-ACP + NAD+  (cytosol)
   MetaNetX MNXR27718

31. 4-methyl-3-oxo-hexanoyl-ACPmalonyl-[acyl-carrier-protein] C-acyltransferase (decarboxylating) (3OAS4M3O6), EC 2.3.1.41
   2-methylbutanoyl-ACP,2-methylbutyryl-ACP + H+ + Malonyl-[acyl-carrier protein] → 4-methyl-3-oxo-hexanoyl-ACP + acyl carrier protein + CO2  (cytosol)
   Genes: ERR1203940.contigs.RAST.CDS.1463 and ERR1203940.contigs.RAST.CDS.1458
   MetaNetX MNXR47554

32. 4-methyl-3-oxo-hexanoyl-ACPNADP+ oxidoreductase (3OAR4M6), EC 1.1.1.100
   4-methyl-3-oxo-hexanoyl-ACP + H+ + NADPH ⇌ 4-methyl-3-hydroxy-hexanoyl-ACP + NADP+  (cytosol)
   Genes: ERR1203940.contigs.RAST.CDS.1358 or ERR1203940.contigs.RAST.CDS.1061 or ERR1203940.contigs.RAST.CDS.1459 or ERR1203940.contigs.RAST.CDS.168
   MetaNetX MNXR27634

33. 4-methyl-3-hydroxy-hexanoyl-ACP hydro-lyase (3HAD4M6), EC 4.2.1.59
   4-methyl-3-hydroxy-hexanoyl-ACP → 4-methyl-trans-hex-2-enoyl-ACP + H2O  (cytosol)
   MetaNetX MNXR27635

34. 4-methyl-trans-hex-2-enoyl-ACPNAD+ oxidoreductase (A-specific) (EAR4M6x), EC 1.3.1.9
   4-methyl-trans-hex-2-enoyl-ACP + H+ + NADH → 4-methyl-hexanoyl-ACP + NAD+  (cytosol)
   MetaNetX MNXR27707

35. 4-methyl-hexanoyl-ACPmalonyl-[acyl-carrier-protein] C-acyltransferase (decarboxylating) (3OAS4M6), EC 2.3.1.41
   4-methyl-hexanoyl-ACP + H+ + Malonyl-[acyl-carrier protein] → 6-methyl-3-oxo-octanoyl-ACP + acyl carrier protein + CO2  (cytosol)
   Genes: ERR1203940.contigs.RAST.CDS.1463 and ERR1203940.contigs.RAST.CDS.1458
   MetaNetX MNXR47555

36. 6-methyl-3-oxo-octanoyl-ACPNADP+ oxidoreductase (3OAR6M8), EC 1.1.1.100
   6-methyl-3-oxo-octanoyl-ACP + H+ + NADPH ⇌ 6-methyl-3-hydroxy-octanoyl-ACP + NADP+  (cytosol)
   Genes: ERR1203940.contigs.RAST.CDS.1061 or ERR1203940.contigs.RAST.CDS.1358 or ERR1203940.contigs.RAST.CDS.168 or ERR1203940.contigs.RAST.CDS.1459
   MetaNetX MNXR27638

37. 6-methyl-3-hydroxy-octanoyl-ACP hydro-lyase (3HAD6M8), EC 4.2.1.59
   6-methyl-3-hydroxy-octanoyl-ACP → 6-methyl-trans-oct-2-enoyl-ACP + H2O  (cytosol)
   MetaNetX MNXR27639

38. 6-methyl-trans-oct-2-enoyl-ACPNAD+ oxidoreductase (A-specific) (EAR6M8x), EC 1.3.1.9
   6-methyl-trans-oct-2-enoyl-ACP + H+ + NADH → 6-methyl-octanoyl-ACP + NAD+  (cytosol)
   MetaNetX MNXR27708

39. 6-methyl-octanoyl-ACPmalonyl-[acyl-carrier-protein] C-acyltransferase (decarboxylating) (3OAS6M8), EC 2.3.1.41
   6-methyl-octanoyl-ACP + H+ + Malonyl-[acyl-carrier protein] → 8-methyl-3-oxo-decanoyl-ACP + acyl carrier protein + CO2  (cytosol)
   Genes: ERR1203940.contigs.RAST.CDS.1458 and ERR1203940.contigs.RAST.CDS.1463
   MetaNetX MNXR47556

40. 8-methyl-3-oxo-decanoyl-ACPNADP+ oxidoreductase (3OAR8M10), EC 1.1.1.100
   8-methyl-3-oxo-decanoyl-ACP + H+ + NADPH ⇌ 8-methyl-3-hydroxy-decanoyl-ACP + NADP+  (cytosol)
   Genes: ERR1203940.contigs.RAST.CDS.1459 or ERR1203940.contigs.RAST.CDS.168 or ERR1203940.contigs.RAST.CDS.1358 or ERR1203940.contigs.RAST.CDS.1061
   MetaNetX MNXR27642

41. 8-methyl-3-hydroxy-decanoyl-ACP hydro-lyase (3HAD8M10), EC 4.2.1.59
   8-methyl-3-hydroxy-decanoyl-ACP → 8-methyl-trans-dec-2-enoyl-ACP + H2O  (cytosol)
   MetaNetX MNXR27643

42. 8-methyl-trans-dec-2-enoyl-ACPNAD+ oxidoreductase (A-specific) (EAR8M10x), EC 1.3.1.9
   8-methyl-trans-dec-2-enoyl-ACP + H+ + NADH → 8-methyl-decanoyl-ACP + NAD+  (cytosol)
   MetaNetX MNXR27709

43. 8-methyl-decanoyl-ACPmalonyl-[acyl-carrier-protein] C-acyltransferase (decarboxylating) (3OAS8M10), EC 2.3.1.41
   8-methyl-decanoyl-ACP + H+ + Malonyl-[acyl-carrier protein] → 10-methyl-3-oxo-dodecanoyl-ACP + acyl carrier protein + CO2  (cytosol)
   Genes: ERR1203940.contigs.RAST.CDS.1458 and ERR1203940.contigs.RAST.CDS.1463
   MetaNetX MNXR47557

44. 10-methyl-3-oxo-dodecanoyl-ACPNADP+ oxidoreductase (3OAR10M12), EC 1.1.1.100
   10-methyl-3-oxo-dodecanoyl-ACP + H+ + NADPH ⇌ 10-methyl-3-hydroxy-dodecanoyl-ACP + NADP+  (cytosol)
   Genes: ERR1203940.contigs.RAST.CDS.1061 or ERR1203940.contigs.RAST.CDS.1358 or ERR1203940.contigs.RAST.CDS.168 or ERR1203940.contigs.RAST.CDS.1459
   MetaNetX MNXR27646

45. 10-methyl-3-hydroxy-dodecanoyl-ACP hydro-lyase (3HAD10M12), EC 4.2.1.59
   10-methyl-3-hydroxy-dodecanoyl-ACP → 10-methyl-trans-dodec-2-enoyl-ACP + H2O  (cytosol)
   MetaNetX MNXR27647

46. 10-methyl-trans-dodec-2-enoyl-ACPNAD+ oxidoreductase (A-specific) (EAR10M12x), EC 1.3.1.9
   10-methyl-trans-dodec-2-enoyl-ACP + H+ + NADH → 10-methyl-dodecanoyl-ACP + NAD+  (cytosol)
   MetaNetX MNXR27710

47. 10-methyl-dodecanoyl-ACPmalonyl-[acyl-carrier-protein] C-acyltransferase (decarboxylating) (3OAS10M12), EC 2.3.1.41
   10-methyl-dodecanoyl-ACP + H+ + Malonyl-[acyl-carrier protein] → 12-methyl-3-oxo-tetra-decanoyl-ACP + acyl carrier protein + CO2  (cytosol)
   Genes: ERR1203940.contigs.RAST.CDS.1463 and ERR1203940.contigs.RAST.CDS.1458
   MetaNetX MNXR47558

48. 12-methyl-3-oxo-tetra-decanoyl-ACPNADP+ oxidoreductase (3OAR12M14), EC 1.1.1.100
   12-methyl-3-oxo-tetra-decanoyl-ACP + H+ + NADPH ⇌ 12-methyl-3-hydroxy-tetra-decanoyl-ACP + NADP+  (cytosol)
   Genes: ERR1203940.contigs.RAST.CDS.1459 or ERR1203940.contigs.RAST.CDS.168 or ERR1203940.contigs.RAST.CDS.1358 or ERR1203940.contigs.RAST.CDS.1061
   MetaNetX MNXR27650

49. 12-methyl-3-hydroxy-tetra-decanoyl-ACP hydro-lyase (3HAD12M14), EC 4.2.1.59
   12-methyl-3-hydroxy-tetra-decanoyl-ACP → 12-methyl-trans-tetra-dec-2-enoyl-ACP + H2O  (cytosol)
   MetaNetX MNXR27651

50. 12-methyl-trans-tetra-dec-2-enoyl-ACPNAD+ oxidoreductase (A-specific) (EAR12M14x), EC 1.3.1.9
   12-methyl-trans-tetra-dec-2-enoyl-ACP + H+ + NADH → 12-methyl-tetra-decanoyl-ACP + NAD+  (cytosol)
   MetaNetX MNXR27711

51. 12-methyl-tetra-decanoyl-ACPmalonyl-[acyl-carrier-protein] C-acyltransferase (decarboxylating) (3OAS12M14), EC 2.3.1.41
   12-methyl-tetra-decanoyl-ACP + H+ + Malonyl-[acyl-carrier protein] → 14-methyl-3-oxo-hexa-decanoyl-ACP + acyl carrier protein + CO2  (cytosol)
   Genes: ERR1203940.contigs.RAST.CDS.1463 and ERR1203940.contigs.RAST.CDS.1458
   MetaNetX MNXR47559

52. 14-methyl-3-oxo-hexa-decanoyl-ACPNADP+ oxidoreductase (3OAR14M16), EC 1.1.1.100
   14-methyl-3-oxo-hexa-decanoyl-ACP + H+ + NADPH ⇌ 14-methyl-3-hydroxy-hexa-decanoyl-ACP + NADP+  (cytosol)
   Genes: ERR1203940.contigs.RAST.CDS.1459 or ERR1203940.contigs.RAST.CDS.168 or ERR1203940.contigs.RAST.CDS.1358 or ERR1203940.contigs.RAST.CDS.1061
   MetaNetX MNXR27654

53. 14-methyl-3-hydroxy-hexa-decanoyl-ACP hydro-lyase (3HAD14M16), EC 4.2.1.59
   14-methyl-3-hydroxy-hexa-decanoyl-ACP → 14-methyl-trans-hexa-dec-2-enoyl-ACP + H2O  (cytosol)
   MetaNetX MNXR27655

54. 14-methyl-trans-hexa-dec-2-enoyl-ACPNAD+ oxidoreductase (A-specific) (EAR14M16x), EC 1.3.1.9
   14-methyl-trans-hexa-dec-2-enoyl-ACP + H+ + NADH → 14-methyl-hexa-decanoyl-ACP + NAD+  (cytosol)
   MetaNetX MNXR27712

55. 4-methyl-pentanoyl-ACPmalonyl-[acyl-carrier-protein] C-acyltransferase (decarboxylating) (3OAS4M5), EC 2.3.1.41
   4-methyl-pentanoyl-ACP + H+ + Malonyl-[acyl-carrier protein] → 6-methyl-3-oxo-heptanoyl-ACP + acyl carrier protein + CO2  (cytosol)
   Genes: ERR1203940.contigs.RAST.CDS.1458 and ERR1203940.contigs.RAST.CDS.1463
   MetaNetX MNXR47569

56. 6-methyl-3-oxo-heptanoyl-ACPNADP+ oxidoreductase (3OAR6M7), EC 1.1.1.100
   6-methyl-3-oxo-heptanoyl-ACP + H+ + NADPH ⇌ 6-methyl-3-hydroxy-heptanoyl-ACP + NADP+  (cytosol)
   Genes: ERR1203940.contigs.RAST.CDS.168 or ERR1203940.contigs.RAST.CDS.1459 or ERR1203940.contigs.RAST.CDS.1358 or ERR1203940.contigs.RAST.CDS.1061
   MetaNetX MNXR27688

57. 6-methyl-heptanoyl-ACPmalonyl-[acyl-carrier-protein] C-acyltransferase (decarboxylating) (3OAS6M7), EC 2.3.1.41
   6-methyl-heptanoyl-ACP + H+ + Malonyl-[acyl-carrier protein] → 8-methyl-3-oxo-nonanoyl-ACP + acyl carrier protein + CO2  (cytosol)
   Genes: ERR1203940.contigs.RAST.CDS.1463 and ERR1203940.contigs.RAST.CDS.1458
   MetaNetX MNXR47570

58. 8-methyl-3-oxo-nonanoyl-ACPNADP+ oxidoreductase (3OAR8M9), EC 1.1.1.100
   8-methyl-3-oxo-nonanoyl-ACP + H+ + NADPH ⇌ 8-methyl-3-hydroxy-nonanoyl-ACP + NADP+  (cytosol)
   Genes: ERR1203940.contigs.RAST.CDS.168 or ERR1203940.contigs.RAST.CDS.1459 or ERR1203940.contigs.RAST.CDS.1061 or ERR1203940.contigs.RAST.CDS.1358
   MetaNetX MNXR27692

59. 8-methyl-nonanoyl-ACPmalonyl-[acyl-carrier-protein] C-acyltransferase (decarboxylating) (3OAS8M9), EC 2.3.1.41
   8-methyl-nonanoyl-ACP + H+ + Malonyl-[acyl-carrier protein] → 10-methyl-3-oxo-undecanoyl-ACP + acyl carrier protein + CO2  (cytosol)
   Genes: ERR1203940.contigs.RAST.CDS.1463 and ERR1203940.contigs.RAST.CDS.1458
   MetaNetX MNXR47571

60. 10-methyl-3-oxo-undecanoyl-ACPNADP+ oxidoreductase (3OAR10M11), EC 1.1.1.100
   10-methyl-3-oxo-undecanoyl-ACP + H+ + NADPH ⇌ 10-methyl-3-hydroxy-undecanoyl-ACP + NADP+  (cytosol)
   Genes: ERR1203940.contigs.RAST.CDS.168 or ERR1203940.contigs.RAST.CDS.1459 or ERR1203940.contigs.RAST.CDS.1358 or ERR1203940.contigs.RAST.CDS.1061
   MetaNetX MNXR27696

61. beta-ketoacyl-ACP synthase (KAS14), EC 2.3.1.41
   Acetyl-ACP + H+ + Malonyl-[acyl-carrier protein] → acyl carrier protein + Acetoacetyl-ACP + CO2  (cytosol)
   Genes: ERR1203940.contigs.RAST.CDS.1463 and ERR1203940.contigs.RAST.CDS.1458
   MetaNetX MNXR83172

62. 3-oxoacyl-[acyl-carrier-protein] reductase (n-C4:0) (3OAR40), EC 1.1.1.100
   Acetoacetyl-ACP + H+ + NADPH ⇌ (3R)-3-Hydroxyacyl-[acyl-carrier protein] + NADP+  (cytosol)
   Genes: ERR1203940.contigs.RAST.CDS.1459 or ERR1203940.contigs.RAST.CDS.168 or ERR1203940.contigs.RAST.CDS.1358 or ERR1203940.contigs.RAST.CDS.1061
   MetaNetX MNXR74285

63. 3-hydroxyacyl-[acyl-carrier-protein] dehydratase (n-C4:0) (3HAD40), EC 4.2.1.59
   (3R)-3-Hydroxyacyl-[acyl-carrier protein] → But-2-enoyl-[acyl-carrier protein] + H2O  (cytosol)
   MetaNetX MNXR71008

64. enoyl-[acyl-carrier-protein] reductase (NADH) (n-C4:0) (EAR40x), EC 1.3.1.9
   But-2-enoyl-[acyl-carrier protein] + H+ + NADH → Butyryl-ACP (n-C4:0ACP) + NAD+  (cytosol)

65. 3-oxoacyl-[acyl-carrier-protein] synthase (n-C6:0) (3OAS60), EC 2.3.1.41
   Butyryl-ACP (n-C4:0ACP) + H+ + Malonyl-[acyl-carrier protein] → 3-Oxohexanoyl-[acyl-carrier protein] + acyl carrier protein + CO2  (cytosol)
   Genes: ERR1203940.contigs.RAST.CDS.1458 and ERR1203940.contigs.RAST.CDS.1463
   MetaNetX MNXR81385

66. 3-oxoacyl-[acyl-carrier-protein] reductase (n-C6:0) (3OAR60), EC 1.1.1.100
   3-Oxohexanoyl-[acyl-carrier protein] + H+ + NADPH ⇌ (R)-3-Hydroxyhexanoyl-[acyl-carrier protein] + NADP+  (cytosol)
   Genes: ERR1203940.contigs.RAST.CDS.1061 or ERR1203940.contigs.RAST.CDS.1358 or ERR1203940.contigs.RAST.CDS.168 or ERR1203940.contigs.RAST.CDS.1459
   MetaNetX MNXR68190

67. 3-hydroxyacyl-[acyl-carrier-protein] dehydratase (n-C6:0) (3HAD60), EC 4.2.1.59
   (R)-3-Hydroxyhexanoyl-[acyl-carrier protein] → H2O + trans-Hex-2-enoyl-[acyl-carrier protein]  (cytosol)
   MetaNetX MNXR68177

68. enoyl-[acyl-carrier-protein] reductase (NADH) (n-C6:0) (EAR60x), EC 1.3.1.9
   H+ + NADH + trans-Hex-2-enoyl-[acyl-carrier protein] → Hexanoyl-ACP (n-C6:0ACP) + NAD+  (cytosol)
   MetaNetX MNXR68780

69. 3-oxoacyl-[acyl-carrier-protein] synthase (n-C8:0) (3OAS80), EC 2.3.1.41
   H+ + Hexanoyl-ACP (n-C6:0ACP) + Malonyl-[acyl-carrier protein] → 3-Oxooctanoyl-[acyl-carrier protein] + acyl carrier protein + CO2  (cytosol)
   Genes: ERR1203940.contigs.RAST.CDS.1463 and ERR1203940.contigs.RAST.CDS.1458
   MetaNetX MNXR81386

70. 3-oxoacyl-[acyl-carrier-protein] reductase (n-C8:0) (3OAR80), EC 1.1.1.100
   3-Oxooctanoyl-[acyl-carrier protein] + H+ + NADPH ⇌ (R)-3-Hydroxyoctanoyl-[acyl-carrier protein] + NADP+  (cytosol)
   Genes: ERR1203940.contigs.RAST.CDS.1459 or ERR1203940.contigs.RAST.CDS.168 or ERR1203940.contigs.RAST.CDS.1061 or ERR1203940.contigs.RAST.CDS.1358
   MetaNetX MNXR68191

71. 3-hydroxyacyl-[acyl-carrier-protein] dehydratase (n-C8:0) (3HAD80), EC 4.2.1.59
   (R)-3-Hydroxyoctanoyl-[acyl-carrier protein] → H2O + trans-Oct-2-enoyl-[acyl-carrier protein]  (cytosol)
   MetaNetX MNXR68178

72. enoyl-[acyl-carrier-protein] reductase (NADH) (n-C8:0) (EAR80x), EC 1.3.1.9
   H+ + NADH + trans-Oct-2-enoyl-[acyl-carrier protein] → NAD+ + Octanoyl-ACP (n-C8:0ACP)  (cytosol)
   MetaNetX MNXR68782

73. 3-oxoacyl-[acyl-carrier-protein] synthase (n-C10:0) (3OAS100), EC 2.3.1.41
   H+ + Malonyl-[acyl-carrier protein] + Octanoyl-ACP (n-C8:0ACP) → 3-Oxodecanoyl-[acyl-carrier protein] + acyl carrier protein + CO2  (cytosol)
   Genes: ERR1203940.contigs.RAST.CDS.1463 and ERR1203940.contigs.RAST.CDS.1458
   MetaNetX MNXR81380

74. 3-oxoacyl-[acyl-carrier-protein] reductase (n-C10:0) (3OAR100), EC 1.1.1.100
   3-Oxodecanoyl-[acyl-carrier protein] + H+ + NADPH ⇌ (R)-3-Hydroxydecanoyl-[acyl-carrier protein] + NADP+  (cytosol)
   Genes: ERR1203940.contigs.RAST.CDS.168 or ERR1203940.contigs.RAST.CDS.1459 or ERR1203940.contigs.RAST.CDS.1061 or ERR1203940.contigs.RAST.CDS.1358
   MetaNetX MNXR68183

75. 3-hydroxyacyl-[acyl-carrier-protein] dehydratase (n-C10:0) (3HAD100), EC 4.2.1.59
   (R)-3-Hydroxydecanoyl-[acyl-carrier protein] → H2O + trans-Dec-2-enoyl-[acyl-carrier protein]  (cytosol)
   MetaNetX MNXR68167

76. enoyl-[acyl-carrier-protein] reductase (NADH) (n-C10:0) (EAR100x), EC 1.3.1.9
   H+ + NADH + trans-Dec-2-enoyl-[acyl-carrier protein] → Decanoyl-ACP (n-C10:0ACP) + NAD+  (cytosol)
   MetaNetX MNXR68768

77. 3-oxoacyl-[acyl-carrier-protein] synthase (n-C12:0) (3OAS120), EC 2.3.1.41
   Decanoyl-ACP (n-C10:0ACP) + H+ + Malonyl-[acyl-carrier protein] → 3-Oxododecanoyl-[acyl-carrier protein] + acyl carrier protein + CO2  (cytosol)
   Genes: ERR1203940.contigs.RAST.CDS.1463 and ERR1203940.contigs.RAST.CDS.1458
   MetaNetX MNXR81381

78. 3-oxoacyl-[acyl-carrier-protein] reductase (n-C12:0) (3OAR120), EC 1.1.1.100
   3-Oxododecanoyl-[acyl-carrier protein] + H+ + NADPH ⇌ (R)-3-Hydroxydodecanoyl-[acyl-carrier protein] + NADP+  (cytosol)
   Genes: ERR1203940.contigs.RAST.CDS.1358 or ERR1203940.contigs.RAST.CDS.1061 or ERR1203940.contigs.RAST.CDS.1459 or ERR1203940.contigs.RAST.CDS.168
   MetaNetX MNXR68184

79. 3-hydroxyacyl-[acyl-carrier-protein] dehydratase (n-C12:0) (3HAD120), EC 4.2.1.59
   (R)-3-Hydroxydodecanoyl-[acyl-carrier protein] → H2O + trans-Dodec-2-enoyl-[acyl-carrier protein]  (cytosol)
   MetaNetX MNXR68168

80. enoyl-[acyl-carrier-protein] reductase (NADH) (n-C12:0) (EAR120x), EC 1.3.1.9
   H+ + NADH + trans-Dodec-2-enoyl-[acyl-carrier protein] → Dodecanoyl-ACP (n-C12:0ACP) + NAD+  (cytosol)
   MetaNetX MNXR68770

81. 3-oxoacyl-[acyl-carrier-protein] synthase (n-C14:0) (3OAS140), EC 2.3.1.41
   Dodecanoyl-ACP (n-C12:0ACP) + H+ + Malonyl-[acyl-carrier protein] → 3-Oxotetradecanoyl-[acyl-carrier protein] + acyl carrier protein + CO2  (cytosol)
   Genes: ERR1203940.contigs.RAST.CDS.1458 and ERR1203940.contigs.RAST.CDS.1463
   MetaNetX MNXR81382

82. 3-oxoacyl-[acyl-carrier-protein] reductase (n-C14:0) (3OAR140), EC 1.1.1.100
   3-Oxotetradecanoyl-[acyl-carrier protein] + H+ + NADPH ⇌ (R)-3-Hydroxytetradecanoyl-[acyl-carrier protein] + NADP+  (cytosol)
   Genes: ERR1203940.contigs.RAST.CDS.1459 or ERR1203940.contigs.RAST.CDS.168 or ERR1203940.contigs.RAST.CDS.1358 or ERR1203940.contigs.RAST.CDS.1061
   MetaNetX MNXR68185

83. 3-hydroxyacyl-[acyl-carrier-protein] dehydratase (n-C14:0) (3HAD140), EC 4.2.1.59
   (R)-3-Hydroxytetradecanoyl-[acyl-carrier protein] → H2O + trans-Tetradec-2-enoyl-[acyl-carrier protein]  (cytosol)
   MetaNetX MNXR68170

84. enoyl-[acyl-carrier-protein] reductase (NADH) (n-C14:0) (EAR140x), EC 1.3.1.9
   H+ + NADH + trans-Tetradec-2-enoyl-[acyl-carrier protein] → Myristoyl-ACP (n-C14:0ACP) + NAD+  (cytosol)
   MetaNetX MNXR68773

85. 3-oxoacyl-[acyl-carrier-protein] synthase (n-C16:0) (3OAS160), EC 2.3.1.41
   H+ + Malonyl-[acyl-carrier protein] + Myristoyl-ACP (n-C14:0ACP) → 3-Oxohexadecanoyl-[acyl-carrier protein] + acyl carrier protein + CO2  (cytosol)
   Genes: ERR1203940.contigs.RAST.CDS.1463 and ERR1203940.contigs.RAST.CDS.1458
   MetaNetX MNXR81383

86. 3-oxoacyl-[acyl-carrier-protein] reductase (n-C16:0) (3OAR160), EC 1.1.1.100
   3-Oxohexadecanoyl-[acyl-carrier protein] + H+ + NADPH ⇌ R-3-hydroxypalmitoyl-[acyl-carrier protein] + NADP+  (cytosol)
   Genes: ERR1203940.contigs.RAST.CDS.1459 or ERR1203940.contigs.RAST.CDS.168 or ERR1203940.contigs.RAST.CDS.1061 or ERR1203940.contigs.RAST.CDS.1358
   MetaNetX MNXR68186

87. 3-hydroxyacyl-[acyl-carrier-protein] dehydratase (n-C16:0) (3HAD160), EC 4.2.1.59
   R-3-hydroxypalmitoyl-[acyl-carrier protein] → H2O + trans-Hexadec-2-enoyl-[acyl-carrier protein]  (cytosol)
   MetaNetX MNXR68172

88. enoyl-[acyl-carrier-protein] reductase (NADH) (n-C16:0) (EAR160x), EC 1.3.1.9
   H+ + NADH + trans-Hexadec-2-enoyl-[acyl-carrier protein] → NAD+ + Palmitoyl-ACP (n-C16:0ACP)  (cytosol)
   MetaNetX MNXR74372

89. 3-oxoacyl-[acyl-carrier-protein] synthase (n-C18:0) (3OAS180), EC 2.3.1.41
   H+ + Malonyl-[acyl-carrier protein] + Palmitoyl-ACP (n-C16:0ACP) → 3-Oxooctadecanoyl-[acyl-carrier protein] + acyl carrier protein + CO2  (cytosol)
   Genes: ERR1203940.contigs.RAST.CDS.1463 and ERR1203940.contigs.RAST.CDS.1458
   MetaNetX MNXR79893

90. 3-oxoacyl-[acyl-carrier-protein] reductase (n-C18:0) (3OAR180), EC 1.1.1.100
   3-Oxooctadecanoyl-[acyl-carrier protein] + H+ + NADPH ⇌ (R)-3-Hydroxyoctadecanoyl-[acyl-carrier protein] + NADP+  (cytosol)
   Genes: ERR1203940.contigs.RAST.CDS.1061 or ERR1203940.contigs.RAST.CDS.1358 or ERR1203940.contigs.RAST.CDS.168 or ERR1203940.contigs.RAST.CDS.1459
   MetaNetX MNXR27735

91. 3-hydroxyacyl-[acyl-carrier-protein] dehydratase (n-C18:0) (3HAD180), EC 4.2.1.59
   (R)-3-Hydroxyoctadecanoyl-[acyl-carrier protein] → H2O + trans-octadec-2-enoyl-[acyl-carrier protein]  (cytosol)
   MetaNetX MNXR27736

92. enoyl-[acyl-carrier-protein] reductase (NADH) (n-C18:0) (EAR180x), EC 1.3.1.9
   H+ + NADH + trans-octadec-2-enoyl-[acyl-carrier protein] → NAD+ + Octadecanoyl-ACP (n-C18:0ACP)  (cytosol)
   MetaNetX MNXR27738

Genes: ERR1203940.contigs.RAST.CDS.168, ERR1203940.contigs.RAST.CDS.1459, ERR1203940.contigs.RAST.CDS.1061, ERR1203940.contigs.RAST.CDS.1358, ERR1203940.contigs.RAST.CDS.1463, ERR1203940.contigs.RAST.CDS.1458